Transport, extracellular in Lysobacter spongiicola DSM 21749
Subsystem of EMBL GEMs Lysobacter spongiicola DSM 21749, a genome-scale metabolic model of Lysobacter spongiicola DSM 21749. It holds 30 reactions and 19 genes.
The model file names no subsystems; reactions are grouped by the subsystem or pathway that their identifiers have in BiGG, VMH, KEGG or MetaCyc, so a group may be only a fragment of its pathway.

reaction | equation | compartment | EC | gene rule | PMID
ACALDt: Acetaldehyde reversible transport | Acetaldehyde [extracellular space] ⇌ Acetaldehyde [cytosol] | several | - | none (spontaneous) | -
ALAt2r: L alanine reversible transport via proton symport | L-Alanine [extracellular space] + H+ [extracellular space] ⇌ L-Alanine [cytosol] + H+ [cytosol] | several | - | WP_078758367.1 or WP_078758892.1 | -
ARGt5r: ARGtiDF | L-Arginine [extracellular space] ⇌ L-Arginine [cytosol] | several | - | WP_078757840.1 | -
BZt: Benzoate transport (diffusion) | Benzoate [extracellular space] ⇌ Benzoate [cytosol] | several | - | none (spontaneous) | -
CHLt2: Choline transport via proton symport | Choline [extracellular space] + H+ [extracellular space] ⇌ Choline [cytosol] + H+ [cytosol] | several | - | WP_078759263.1 | -
CO2t: CO2 transporter via diffusion | CO2 [extracellular space] ⇌ CO2 [cytosol] | several | - | none (spontaneous) | -
D_LACt2: D lactate transport via proton symport | H+ [extracellular space] + D-Lactate [extracellular space] ⇌ H+ [cytosol] + D-Lactate [cytosol] | several | - | - | -
ETHAt: Ethanolamine transport via diffusion  extracellular | Ethanolamine [extracellular space] ⇌ Ethanolamine [cytosol] | several | - | - | -
GLYALDt: Glyceraldehyde facilitated diffusion | D-Glyceraldehyde [extracellular space] ⇌ D-Glyceraldehyde [cytosol] | several | - | - | -
GLYt2r: Glycine reversible transport via proton symport | Glycine [extracellular space] + H+ [extracellular space] ⇌ Glycine [cytosol] + H+ [cytosol] | several | - | WP_078758367.1 | -
H2Ot: H2O transport via diffusion | H2O [extracellular space] ⇌ H2O [cytosol] | several | - | none (spontaneous) | -
H2St | Hydrogen sulfide [extracellular space] ⇌ Hydrogen sulfide [cytosol] | several | - | none (spontaneous) | -
LYSt5r: LYStiDF | L-Lysine [extracellular space] ⇌ L-Lysine [cytosol] | several | - | WP_078757840.1 | -
MANt2: D mannose transport in via proton symport | H+ [extracellular space] + D-Mannose [extracellular space] → H+ [cytosol] + D-Mannose [cytosol] | several | - | WP_078759198.1 | -
MEOHt2: Methanol diffusion | Methanol [extracellular space] ⇌ Methanol [cytosol] | several | - | - | -
NAt3_1: Sodium proton antiporter  HNA is 11 | Sodium [cytosol] + H+ [extracellular space] → H+ [cytosol] + Sodium [extracellular space] | several | - | WP_078757591.1 or WP_078757803.1 or WP_078757804.1 or WP_078757805.1 or WP_078757806.1 or WP_078757807.1 or WP_078757808.1 or WP_078758542.1 or WP_078758635.1 | -
NH4t: Ammonia reversible transport | Ammonium [extracellular space] ⇌ Ammonium [cytosol] | several | - | none (spontaneous) | -
NOt: NO transport (diffusion) | Nitric oxide [extracellular space] ⇌ Nitric oxide [cytosol] | several | - | - | -
O2t: O2 transport  diffusion | O2 [extracellular space] ⇌ O2 [cytosol] | several | - | none (spontaneous) | -
ORNt: Ornithine transport via diffusion | Ornithine [extracellular space] ⇌ Ornithine [cytosol] | several | - | WP_078757840.1 | -
PIt2r: Phosphate reversible transport via symport | H+ [extracellular space] + Phosphate [extracellular space] ⇌ H+ [cytosol] + Phosphate [cytosol] | several | - | WP_078757307.1 or WP_078758590.1 | -
PNTOt4: Pantothenate sodium symporter | Sodium [extracellular space] + (R)-Pantothenate [extracellular space] ⇌ Sodium [cytosol] + (R)-Pantothenate [cytosol] | several | - | - | -
PROt2r: L proline reversible transport via proton symport | H+ [extracellular space] + L-Proline [extracellular space] ⇌ H+ [cytosol] + L-Proline [cytosol] | several | - | WP_078758596.1 | -
PROt4: Na+/Proline-L symporter | Sodium [extracellular space] + L-Proline [extracellular space] → Sodium [cytosol] + L-Proline [cytosol] | several | - | WP_078758596.1 | -
SERt4: L-serine via sodium symport | Sodium [extracellular space] + L-Serine [extracellular space] → Sodium [cytosol] + L-Serine [cytosol] | several | - | WP_078757404.1 | -
SO4t4_2: SO4t4 2 | 2 Sodium [extracellular space] + Sulfate [extracellular space] → 2 Sodium [cytosol] + Sulfate [cytosol] | several | - | WP_078758169.1 | -
SPMDt3: Spermidine transport out via proton antiport | Spermidine [cytosol] + H+ [extracellular space] → H+ [cytosol] + Spermidine [extracellular space] | several | - | - | -
SUCCt3: Succinate transport out via proton antiport | Succinate [cytosol] + H+ [extracellular space] → H+ [cytosol] + Succinate [extracellular space] | several | - | - | -
THRt4: L-threonine  via sodium symport | Sodium [extracellular space] + L-Threonine [extracellular space] → Sodium [cytosol] + L-Threonine [cytosol] | several | - | WP_078757404.1 | -
UREAt: Urea transport via facilitate diffusion | Urea [extracellular space] ⇌ Urea [cytosol] | several | - | - | -

Genes: WP_078758367.1, WP_078758892.1, WP_078757840.1, WP_078759263.1, WP_078759198.1, WP_078757591.1, WP_078757803.1, WP_078757804.1, WP_078757805.1, WP_078757806.1, WP_078757807.1, WP_078757808.1, WP_078758542.1, WP_078758635.1, WP_078757307.1, WP_078758590.1, WP_078758596.1, WP_078757404.1, WP_078758169.1